A KEGG organism pathway
Organism: Propioniciclava soli (Prokaryotes > Bacteria > Actinomycetota > Propioniciclava)
Derived from the reference map by orthology, which does not show that the pathway is active here.
Only part of this genome's gene assignments is listed here.

[Reactions]
Succinate semialdehyde => Succinate. Succinate semialdehyde + NAD+ + H2O <=> Succinate + NADH + H+ (R00713, EC 1.2.1.16). Catalysed by succinate-semialdehyde dehydrogenase / glutarate-semialdehyde dehydrogenase: PCC79_16460.
Succinate semialdehyde => Succinate. Succinate semialdehyde + NADP+ + H2O <=> Succinate + NADPH + H+ (R00714, EC 1.2.1.16, 1.2.1.79). Catalysed by succinate-semialdehyde dehydrogenase / glutarate-semialdehyde dehydrogenase: PCC79_16460.

This pathway is Tyrosine metabolism - Propioniciclava soli.
KEGG pathway psoi00350
Class: Metabolism > Amino acid metabolism
